Organism: Mus musculus (translated from human by orthology)
Evidence: text mining, prediction, high-throughput screens or automatic expansion of pathway diagrams; not curated as such by hand

Text-mined or predicted regulation:
- Transcription factors without a cited paper, each regulates transcription of [this gene product]: Bcl3 [ENCODE-proximal]; Foxp1 [PAZAR, DoRothEA confidence D]; Mbd2, Mynn [ReMap, DoRothEA confidence D]

Target: Ccdc17
Identifier: Q8CE13
Protein name: Coiled-coil domain-containing protein 17